Organism: Bifidobacterium aerophilum. Proteins placed by automatic annotation (unreviewed entries).

Other members. Genes: pafA (GFD25_00855, A0A6N9Z279)

Pathway: protein pupylation (protein modification) in Bifidobacterium aerophilum.
